# Solute transport > carrier-mediated transport > TOC superfamily > transport protein (NiCoT)

Organism: Utricularia gibba
Source: MapMan bin assignment (PLAZA 5.0)

Genes assigned to this bin (2):
- unitig_0.g2354
- unitig_52.g17371

Identifier: 24.2.6.3
Parent bin: Solute transport > carrier-mediated transport > TOC superfamily
